Ergosterol biosynthesis in Debaryomyces fabryi

Class: Steroid metabolism. Proteins placed by automatic annotation (unreviewed entries).

Sub-pathway: ergosterol from zymosterol
Step 1 of 5: sterol 24-C-methyltransferase (EC 2.1.1.41). Genes: AC631_04895 (A0A0V1PSX5)
  zymosterol + S-adenosyl-L-methionine = fecosterol + S-adenosyl-L-homocysteine + H(+) [RHEA:21128]

Not placed at a step:
Other members. Genes: AC631_03516 (A0A0V1PXB2)
